EMBL GEMs Paracoccus halophilus JCM 14014: Lipopolysaccharide Biosynthesis / Recycling
Organism: Paracoccus halophilus JCM 14014
15 reactions and 9 genes.
The model file names no subsystems; reactions are grouped by the subsystem or pathway that their identifiers have in BiGG, VMH, KEGG or MetaCyc, so a group may be only a fragment of its pathway.

1. 3-deoxy -D-manno-octulosonic -acid 8-phosphate synthase (KDOPS), EC 2.5.1.55
   D-Arabinose 5-phosphate + H2O + Phosphoenolpyruvate => 3-Deoxy-D-manno-octulosonate 8-phosphate + Phosphate  (cytosol)
   Genes: WP_036739910.1

2. 3-deoxy-manno-octulosonate-8-phosphatase (KDOPP), EC 3.1.3.45
   H2O + 3-Deoxy-D-manno-octulosonate 8-phosphate => 3-Deoxy-D-manno-2-octulosonate + Phosphate  (cytosol)

3. 3-deoxy-manno-octulosonate cytidylyltransferase (KDOCT2), EC 2.7.7.38
   CTP + 3-Deoxy-D-manno-2-octulosonate => CMP-3-deoxy-D-manno-octulosonate + Diphosphate  (cytosol)
   Genes: WP_036739142.1

4. 3-deoxy-D-manno-octulosonic acid transferase (MOAT), EC 2.4.99.12
   CMP-3-deoxy-D-manno-octulosonate + 2,3,2'3'-Tetrakis(beta-hydroxymyristoyl)-D-glucosaminyl-1,6-beta-D-glucosamine 1,4'-bisphosphate => CMP + H+ + KDO-lipid IV(A)  (cytosol)
   Genes: WP_052081281.1

5. 3-deoxy-D-manno-octulosonic acid transferase (MOAT2), EC 2.4.99.13
   CMP-3-deoxy-D-manno-octulosonate + KDO-lipid IV(A) => CMP + H+ + KDO(2)-lipid IV(A)  (cytosol)
   Genes: WP_052081281.1

6. Galactosyltransferase LPS O antigen biosynthesis (OGLT)
   Undecaprenyl phosphate + UDPgalactose => UMP + Undecaprenyl-diphosphate-galactose  (cytosol)

7. Rhamnosyl transferase LPS O antigen biosynthesis (ORLT)
   DTDP-L-rhamnose + Undecaprenyl-diphosphate-galactose => DTDP + H+ + Undecaprenyl-diphosphate-galactose-rhamnose  (cytosol)

8. Mannosyl transferase LPS O antigen biosynthesis (OMLT)
   GDP-D-mannose + Undecaprenyl-diphosphate-galactose-rhamnose => GDP + H+ + Undecaprenyl-diphosphate-galactose-rhamnose-mannose  (cytosol)

9. Abequosyl transferase LPS O antigen biosynthesis (OALT)
   Undecaprenyl-diphosphate-galactose-rhamnose-mannose + CDP-abequose => CDP + H+ + Undecaprenyl diphosphate galactose-rhamnose-mannose-abequose  (cytosol)

10. UDP-N-acetylglucosamine acyltransferase (UAGAAT), EC 2.3.1.129
   (R)-3-Hydroxytetradecanoyl-[acyl-carrier protein] + UDP-N-acetyl-D-glucosamine <=> Acyl carrier protein + UDP-3-O-(3-hydroxytetradecanoyl)-N-acetylglucosamine  (cytosol)
   Genes: WP_036738412.1 or (WP_036738412.1 and WP_036741427.1)

11. UDP-3-O-acetylglucosamine deacetylase (UHGADA), EC 3.5.1.108
   H2O + UDP-3-O-(3-hydroxytetradecanoyl)-N-acetylglucosamine => Acetate + UDP-3-O-(3-hydroxytetradecanoyl)-D-glucosamine  (cytosol)
   Genes: WP_036741208.1

12. UDP-3-O-(3-hydroxymyristoyl)glucosamine acyltransferase (U23GAAT), EC 2.3.1.191
   (R)-3-Hydroxytetradecanoyl-[acyl-carrier protein] + UDP-3-O-(3-hydroxytetradecanoyl)-D-glucosamine => Acyl carrier protein + H+ + UDP-2,3-bis(3-hydroxytetradecanoyl)glucosamine  (cytosol)
   Genes: WP_036739899.1

13. Lipid A disaccaride synthase (LPADSS), EC 2.4.1.182
   2,3-Bis(3-hydroxytetradecanoyl)-beta-D-glucosaminyl 1-phosphate + UDP-2,3-bis(3-hydroxytetradecanoyl)glucosamine => H+ + Lipid A Disaccharide + UDP  (cytosol)
   Genes: WP_036738567.1

14. Tetraacyldisaccharide 4'kinase (TDSK), EC 2.7.1.130
   ATP + Lipid A Disaccharide => ADP + H+ + 2,3,2'3'-Tetrakis(beta-hydroxymyristoyl)-D-glucosaminyl-1,6-beta-D-glucosamine 1,4'-bisphosphate  (cytosol)
   Genes: WP_036741658.1

15. UDP-sugar hydrolase (USHD), EC 3.6.1.54
   H2O + UDP-2,3-bis(3-hydroxytetradecanoyl)glucosamine => 2 H+ + 2,3-Bis(3-hydroxytetradecanoyl)-beta-D-glucosaminyl 1-phosphate + UMP  (cytosol)

Genes: WP_036739142.1, WP_036739910.1, WP_036738567.1, WP_052081281.1, WP_036741658.1, WP_036739899.1, WP_036738412.1, WP_036741427.1, WP_036741208.1